FMN biosynthesis in Hymenobacter sediminicola

Class: Cofactor biosynthesis. Proteins placed by automatic annotation (unreviewed entries).

Sub-pathway: FMN from riboflavin (ATP route)
Step 1 of 1: riboflavin kinase (EC 2.7.1.26); FAD synthase (EC 2.7.7.2). Genes: H4317_05670 (A0A7G7WAA0)
  riboflavin + ATP = FMN + ADP + H(+) [RHEA:14357]
  FMN + ATP + H(+) = FAD + diphosphate [RHEA:17237]
